Pathway: Ubiquinone and other terpenoid-quinone biosynthesis - Pluralibacter gergoviae
KEGG pathway pge00130
Organism: Pluralibacter gergoviae (Prokaryotes > Bacteria > Enterobacteria > Pluralibacter)
Projected from a reference pathway through KEGG orthologs, so not all of it need apply to this organism.
Class: Metabolism > Metabolism of cofactors and vitamins

Menaquinone biosynthesis, chorismate (+ polyprenyl-PP) => menaquinol (module M00116, complete in this genome)
1. Chorismate <=> Isochorismate (R01717, EC 5.4.4.2). Catalysed by isochorismate synthase: LG71_21970; menaquinone-specific isochorismate synthase: LG71_12050.
2. Isochorismate => 2-Succinyl-5-enolpyruvyl-6-hydroxy-3-cyclohexene-1-carboxylate. Isochorismate + 2-Oxoglutarate <=> 2-Succinyl-5-enolpyruvyl-6-hydroxy-3-cyclohexene-1-carboxylate + CO2 (R08165, EC 2.2.1.9). Catalysed by 2-succinyl-5-enolpyruvyl-6-hydroxy-3-cyclohexene-1-carboxylate synthase: LG71_12055.
3. 2-Succinyl-5-enolpyruvyl-6-hydroxy-3-cyclohexene-1-carboxylate => (1R,6R)-6-Hydroxy-2-succinylcyclohexa-2,4-diene-1-carboxylate. 2-Succinyl-5-enolpyruvyl-6-hydroxy-3-cyclohexene-1-carboxylate <=> (1R,6R)-6-Hydroxy-2-succinylcyclohexa-2,4-diene-1-carboxylate + Pyruvate (R08166, EC 4.2.99.20). Catalysed by 2-succinyl-6-hydroxy-2,4-cyclohexadiene-1-carboxylate synthase: LG71_12060.
4. (1R,6R)-6-Hydroxy-2-succinylcyclohexa-2,4-diene-1-carboxylate => 2-Succinylbenzoate. 2-Succinylbenzoate + H2O <=> (1R,6R)-6-Hydroxy-2-succinylcyclohexa-2,4-diene-1-carboxylate (R04031, EC 4.2.1.113). Catalysed by o-succinylbenzoate synthase: LG71_12070.
5. 2-Succinylbenzoate => 2-Succinylbenzoyl-CoA. ATP + 2-Succinylbenzoate + CoA <=> AMP + Diphosphate + 2-Succinylbenzoyl-CoA (R04030, EC 6.2.1.26). Catalysed by o-succinylbenzoate---CoA ligase: LG71_12075.
6. 2-Succinylbenzoyl-CoA <=> 1,4-Dihydroxy-2-naphthoyl-CoA. 2-Succinylbenzoyl-CoA <=> 1,4-Dihydroxy-2-naphthoyl-CoA + H2O (R07263, EC 4.1.3.36). Catalysed by naphthoate synthase: LG71_12065.
7. 1,4-Dihydroxy-2-naphthoyl-CoA => 1,4-Dihydroxy-2-naphthoate. 1,4-Dihydroxy-2-naphthoyl-CoA + H2O <=> 1,4-Dihydroxy-2-naphthoate + CoA (R07262, EC 3.1.2.28). Catalysed by 1,4-dihydroxy-2-naphthoyl-CoA hydrolase: LG71_15370.
8. 1,4-Dihydroxy-2-naphthoate + all-trans-Polyprenyl diphosphate => Demethylmenaquinol. all-trans-Polyprenyl diphosphate + 1,4-Dihydroxy-2-naphthoate <=> Demethylmenaquinol + Diphosphate + CO2 (R10757, EC 2.5.1.74). Catalysed by 1,4-dihydroxy-2-naphthoate polyprenyltransferase: LG71_04655.
9. Demethylmenaquinol => Menaquinol. Demethylmenaquinol + S-Adenosyl-L-methionine <=> Menaquinol + S-Adenosyl-L-homocysteine (R09736, EC 2.1.1.163). Catalysed by demethylmenaquinone methyltransferase / 2-methoxy-6-polyprenyl-1,4-benzoquinol methylase: ubiE (LG71_05145).

Ubiquinone biosynthesis, prokaryotes, chorismate (+ polyprenyl-PP) => ubiquinol (module M00117, complete in this genome)
1. Chorismate <=> 4-Hydroxybenzoate. 4-Hydroxybenzoate + Pyruvate <=> Chorismate (R01302, EC 4.1.3.40). Catalysed by chorismate lyase: ubiC (LG71_05505).
2. 4-Hydroxybenzoate + all-trans-Polyprenyl diphosphate => 4-Hydroxy-3-polyprenylbenzoate. all-trans-Polyprenyl diphosphate + 4-Hydroxybenzoate <=> 4-Hydroxy-3-polyprenylbenzoate + Diphosphate (R05000, EC 2.5.1.39). Catalysed by 4-hydroxybenzoate polyprenyltransferase: ubiA (LG71_05510).
3. 4-Hydroxy-3-polyprenylbenzoate => 2-Polyprenylphenol. 2-Polyprenylphenol + CO2 <=> 4-Hydroxy-3-polyprenylbenzoate (R04985, EC 4.1.1.98). Catalysed by 4-hydroxy-3-polyprenylbenzoate decarboxylase: LG71_05185; flavin prenyltransferase: LG71_08945, LG71_11695, LG71_09550.
4. 2-Polyprenylphenol => 2-Polyprenyl-6-hydroxyphenol. 2-Polyprenylphenol + NADPH + H+ + Oxygen <=> 2-Polyprenyl-6-hydroxyphenol + NADP+ + H2O (R08768, EC 1.14.13.240). Catalysed by 2-polyprenylphenol 6-hydroxylase: LG71_08770.
5. 2-Polyprenyl-6-hydroxyphenol => 2-Polyprenyl-6-methoxyphenol. 2-Polyprenyl-6-hydroxyphenol + S-Adenosyl-L-methionine <=> 2-Polyprenyl-6-methoxyphenol + S-Adenosyl-L-homocysteine (R08769, EC 2.1.1.222). Catalysed by 2-polyprenyl-6-hydroxyphenyl methylase / 3-demethylubiquinone-9 3-methyltransferase: LG71_12160.
6. 2-Polyprenyl-6-methoxyphenol => 2-Methoxy-6-all-trans-polyprenyl-1,4-benzoquinol. 2-Polyprenyl-6-methoxyphenol + Oxygen <=> 2-Methoxy-6-all-trans-polyprenyl-1,4-benzoquinol + H2O (R12658, EC 1.14.13.-). Catalysed by 2-octaprenyl-6-methoxyphenol hydroxylase: LG71_08765.
7. 2-Methoxy-6-all-trans-polyprenyl-1,4-benzoquinol => 5-Methoxy-2-methyl-3-(all-trans-polyprenyl)benzene-1,4-diol. S-Adenosyl-L-methionine + 2-Methoxy-6-all-trans-polyprenyl-1,4-benzoquinol <=> S-Adenosyl-L-homocysteine + 5-Methoxy-2-methyl-3-(all-trans-polyprenyl)benzene-1,4-diol (R09737, EC 2.1.1.201). Catalysed by demethylmenaquinone methyltransferase / 2-methoxy-6-polyprenyl-1,4-benzoquinol methylase: ubiE.
8. 5-Methoxy-2-methyl-3-(all-trans-polyprenyl)benzene-1,4-diol => 3-Demethylubiquinol. 5-Methoxy-2-methyl-3-(all-trans-polyprenyl)benzene-1,4-diol + Reduced acceptor + Oxygen <=> 3-Demethylubiquinol + Acceptor + H2O (R12067, EC 1.14.99.60). Catalysed by 3-demethoxyubiquinol 3-hydroxylase: ubiF (LG71_21660).
9. 3-Demethylubiquinol => Ubiquinol. S-Adenosyl-L-methionine + 3-Demethylubiquinol <=> S-Adenosyl-L-homocysteine + Ubiquinol (R12657, EC 2.1.1.64). Catalysed by 2-polyprenyl-6-hydroxyphenyl methylase / 3-demethylubiquinone-9 3-methyltransferase: LG71_12160.

Further reactions
- Phylloquinone => Phylloquinol. Phylloquinone + NADH + H+ <=> Phylloquinol + NAD+ (R03816, EC 1.6.5.2). Catalysed by NAD(P)H dehydrogenase (quinone): LG71_26210; NAD(P)H dehydrogenase (quinone): LG71_19290; NAD(P)H dehydrogenase (quinone): LG71_07200.
- Links 2-Polyprenyl-3-methyl-6-methoxy-1,4-benzoquinone and 2-Polyprenyl-3-methyl-5-hydroxy-6-methoxy-1,4-benzoquinone. 2-Polyprenyl-3-methyl-6-methoxy-1,4-benzoquinone + Reduced acceptor + Oxygen <=> 2-Polyprenyl-3-methyl-5-hydroxy-6-methoxy-1,4-benzoquinone + Acceptor + H2O (R08775, EC 1.14.13.-). Catalysed by 3-demethoxyubiquinol 3-hydroxylase: ubiF.
- Menaquinone => Menaquinol. Menaquinone + H+ + NADH <=> Menaquinol + NAD+ (R02964, EC 1.6.5.2). Catalysed by NAD(P)H dehydrogenase (quinone): LG71_26210; NAD(P)H dehydrogenase (quinone): LG71_19290; NAD(P)H dehydrogenase (quinone): LG71_07200.
- 2-Polyprenyl-6-methoxyphenol + Oxygen <=> 2-Polyprenyl-6-methoxy-1,4-benzoquinone + H2O (R08773, EC 1.14.13.-). Catalysed by 2-octaprenyl-6-methoxyphenol hydroxylase: LG71_08765.
- 2-Polyprenyl-6-methoxy-1,4-benzoquinone + S-Adenosyl-L-methionine <=> 2-Polyprenyl-3-methyl-6-methoxy-1,4-benzoquinone + S-Adenosyl-L-homocysteine (R08774). Catalysed by demethylmenaquinone methyltransferase / 2-methoxy-6-polyprenyl-1,4-benzoquinol methylase: ubiE.

Modules complete in this genome
- Menaquinone biosynthesis, chorismate (+ polyprenyl-PP) => menaquinol (M00116)
- Ubiquinone biosynthesis, prokaryotes, chorismate (+ polyprenyl-PP) => ubiquinol (M00117)
- Ubiquinone biosynthesis, O2-independent, prokaryotes, chorismate (+ polyprenyl-PP) => ubiquinol (M00989)
